One subsystem of KBase model GCF_001310255.1, a genome-scale metabolic model of Brevundimonas sp. DS20: 8 reactions and 5 genes.
The model file names no subsystems; reactions are grouped by the subsystem or pathway that their identifiers have in BiGG, VMH, KEGG or MetaCyc, so a group may be only a fragment of its pathway.

reaction | equation | compartment | EC | gene rule | PMID
rxn03012 | L-2-Amino-6-oxopimelate => H2O + H+ + tetrahydrodipicolinate | cytosol | 3.5.99.- | - | -
Succinyl-CoA:2,3,4,5-tetrahydropyridine-2,6-dicarboxylate N-succinyltransferase | CoA + N-Succinyl-L-2-amino-6-oxopimelate => H2O + Succinyl-CoA + tetrahydrodipicolinate | cytosol | 2.3.1.117 | JL11_RS04450 | -
N-Succinyl-LL-2,6-diaminoheptanedioate amidohydrolase | H2O + N-Succinyl-L-2,6-diaminopimelate <=> Succinate + LL-2,6-Diaminopimelate | cytosol | 3.5.1.18 | JL11_RS02310 | -
LL-2,6-Diaminoheptanedioate 2-epimerase | LL-2,6-Diaminopimelate <=> meso-2,6-Diaminopimelate | cytosol | 5.1.1.7 | JL11_RS03500 | -
UDP-N-acetylmuramoyl-L-alanyl-D-glutamate:(L)-meso-2,6-diaminoheptanedioate gamma-ligase (ADP-forming) | ATP + meso-2,6-Diaminopimelate + UDP-N-acetylmuramoyl-L-alanyl-D-glutamate => ADP + Phosphate + H+ + UDP-N-acetylmuramoyl-L-alanyl-D-gamma-glutamyl-meso-2-6-diaminopimelate | cytosol | 6.3.2.13 | JL11_RS15465 | -
UDP-N-acetylmuramoyl-L-alanyl-D-glutamyl-meso-2,6-diaminoheptanedioate:D-alanyl-D-alanine ligase(ADP-forming) | ATP + Ala-Ala + UDP-N-acetylmuramoyl-L-alanyl-D-gamma-glutamyl-meso-2-6-diaminopimelate => ADP + Phosphate + H+ + UDP-N-acetylmuramoyl-L-alanyl-D-glutamyl-6-carboxy-L-lysyl-D-alanyl- D-alanine | cytosol | 6.3.2.10, 6.3.2.15 | - | -
meso-2,6-diaminoheptanedioate carboxy-lyase (L-lysine-forming) | H+ + meso-2,6-Diaminopimelate => CO2 + L-Lysine | cytosol | 4.1.1.20 | JL11_RS01235 | -
2,3,4,5-Tetrahydrodipicolinate:NADP+ oxidoreductase | NADPH + H+ + Dihydrodipicolinate => NADP + tetrahydrodipicolinate | cytosol | 1.3.1.26 | - | -

Subsystem: Lysine biosynthesis